Organism: Saccharomonospora piscinae. Proteins placed by automatic annotation (unreviewed entries).

Member: diacylglycerol O-acyltransferase (EC 2.3.1.20). Genes: B1813_07705 (A0A1V9A526), B1813_09165 (A0A1V9A5G1), B1813_08840 (A0A1V9A5K3)
  an acyl-CoA + a 1,2-diacyl-sn-glycerol = a triacyl-sn-glycerol + CoA [RHEA:10868]

Pathway: triacylglycerol biosynthesis (glycerolipid metabolism) in Saccharomonospora piscinae.
